Transferases: acyltransferases (EC 2.3) in the metabolic network rhea_BATDJ of Batrachochytrium dendrobatidis (strain JAM81 / FGSC 10211) (Frog chytrid fungus)

- protein acetyllysine N-acetyltransferase: N(6)-acetyl-L-lysyl-[protein] + NAD(+) + H2O <=> L-lysyl-[protein] + nicotinamide + 2''-O-acetyl-ADP-D-ribose [generic compartment 1]. Genes: BATDEDRAFT_20316. EC 2.3.1.286
